FoxO signaling pathway - Drosophila serrata
KEGG pathway dsr04068
Organism: Drosophila serrata (Eukaryotes > Animals > Insects > Diptera)
Projected from a reference pathway through KEGG orthologs, so not all of it need apply to this organism.
Class: Environmental Information Processing > Signal transduction

The forkhead box O (FOXO) family of transcription factors regulates the expression of genes in cellular physiological events including apoptosis, cell-cycle control, glucose metabolism, oxidative stress resistance, and longevity. A central regulatory mechanism of FOXO proteins is phosphorylation by the serine-threonine kinase Akt/protein kinase B (Akt/PKB), downstream of phosphatidylinositol 3-kinase (PI3K), in response to insulin or several growth factors. Phosphorylation at three conserved residues results in the export of FOXO proteins from the nucleus to the cytoplasm, thereby decreasing expression of FOXO target genes. In contrast, the stress-activated c-Jun N-terminal kinase (JNK) and the energy sensing AMP-activated protein kinase (AMPK), upon oxidative and nutrient stress stimuli phosphorylate and activate FoxOs. Aside from PKB, JNK and AMPK, FOXOs are regulated by multiple players through several post-translational modifications, including phosphorylation, but also acetylation, methylation and ubiquitylation.

Interactions and regulation (reference wiring, genes placed by orthology):
  Key: -> activation, -| inhibition, => induced expression, =| repressed expression, --- binding, -+- dissociation, ..> indirect effect, -/- lost interaction, ... state change.
  babo/110188951 [TGFBR1] -> Smox
  ADP -> Lkb1
  Lkb1 -> AMPKalpha/alc; foxo (phosphorylation)
  AMPKalpha/alc -> foxo (phosphorylation)
  AMP -> Lkb1
  Med -> Smox
  bsk -> foxo (phosphorylation)
  nmo -| foxo (phosphorylation)
  Ilp6 -> 110188261 [IGF1R]
  110188261 [IGF1R] -> chico
  chico -> Pi3K92E/Pi3K21B
  Pi3K92E/Pi3K21B -> Phosphatidylinositol-3,4,5-trisphosphate
  Phosphatidylinositol-3,4,5-trisphosphate -> Pdk1
  Pdk1 -> IKKbeta; Akt (phosphorylation)
  Akt -> IKKbeta (phosphorylation)
  Akt -| foxo (phosphorylation)
  IKKbeta -| foxo (phosphorylation)
  IKKbeta -| Pten
  Pten -| Phosphatidylinositol-3,4,5-trisphosphate (dephosphorylation)
  homer -> Pi3K92E/Pi3K21B (indirect effect)
  dco/110184888 [CSNK1E] -> foxo (phosphorylation)
  p38b/110190960 [P38]/110190961 [P38] -> foxo (phosphorylation)
  Cdk2 -| foxo (phosphorylation)
  Art1 -> foxo (methylation)
  Usp7 -| foxo
  foxo => CycB group (CycB, CycB3, 110184934 [CCNB2], 110179594 [CCNB3]); CycD; CycG; polo/SAK; Gadd45; BNIP3; Atg12; Atg8a/Atg8b; CatB/Cat; Sod2; tefu; Pepck1/Pepck2; G6P; 110178914 [FBXO25_32]
  Egfr -> drk
  drk -> Sos
  Sos -> Ras85D
  Ras85D -> Raf
  Raf -> Dsor1 (phosphorylation)
  Dsor1 -> rl (phosphorylation)
  rl -| foxo (phosphorylation)

Genes:
  babo (110176377): TGF-beta receptor type-1-like isoform X1 [K04674; EC 2.7.11.30]
  110188951: LOW QUALITY PROTEIN: TGF-beta receptor type-1 [K04674; EC 2.7.11.30]
  Med (110186250): mothers against decapentaplegic homolog 4 isoform X1 [K04501]
  Smox (110179736): mothers against decapentaplegic homolog 3 [K23605]
  Lkb1 (110183946): serine/threonine-protein kinase stk11 [K07298; EC 2.7.11.1]
  AMPKalpha (110178854): 5'-AMP-activated protein kinase catalytic subunit alpha-2 [K07198; EC 2.7.11.31]
  alc (110188970): 5'-AMP-activated protein kinase subunit beta-1 [K07199]
  nmo (110189098): serine/threonine-protein kinase NLK isoform X1 [K04468; EC 2.7.11.24]
  Skp2 (110187713): S-phase kinase-associated protein 2 [K03875]
  nej (110176008): LOW QUALITY PROTEIN: CREB-binding protein [K04498; EC 2.3.1.48]
  Sirt1 (110182601): LOW QUALITY PROTEIN: NAD-dependent histone deacetylase Sir2 [K11411; EC 2.3.1.286]
  Usp7 (110179674): ubiquitin carboxyl-terminal hydrolase 7 [K11838; EC 3.4.19.12]
  bsk (110183323): stress-activated protein kinase JNK [K04440; EC 2.7.11.24]
  Ilp6 (110183267): probable insulin-like peptide 6 [K05459]
  110188261: insulin-like receptor [K05087; EC 2.7.10.1]
  110187335: probable insulin-like peptide 2 [K04526]
  110187345: probable insulin-like peptide 2 [K04526]
  Ilp5 (110190564): probable insulin-like peptide 3 [K04526]
  Ilp2 (110190613): probable insulin-like peptide 2 [K04526]
  Ilp4 (110190614): probable insulin-like peptide 4 [K04526]
  Ilp3 (110190615): probable insulin-like peptide 3 [K04526]
  Ilp1 (110190725): probable insulin-like peptide 1 [K04526]
  chico (110183373): insulin receptor substrate 1 [K16172]
  Pi3K92E (110177240): phosphatidylinositol 4,5-bisphosphate 3-kinase catalytic subunit delta isoform [K00922; EC 2.7.1.153]
  Pi3K21B (110187562): LOW QUALITY PROTEIN: phosphatidylinositol 3-kinase regulatory subunit gamma [K02649]
  Pdk1 (110184506): 3-phosphoinositide-dependent protein kinase 1 isoform X1 [K06276; EC 2.7.11.1]
  IKKbeta (110191738): inhibitor of nuclear factor kappa-B kinase subunit beta [K07209; EC 2.7.11.10]
  Pten (110183295): phosphatidylinositol 3,4,5-trisphosphate 3-phosphatase and dual-specificity protein phosphatase PTEN isoform X1 [K01110; EC 3.1.3.16, 3.1.3.48, 3.1.3.67]
  Akt (110191762): LOW QUALITY PROTEIN: RAC serine/threonine-protein kinase [K04456; EC 2.7.11.1]
  foxo (110190953): forkhead box protein O isoform X1 [K09408]
  homer (110185959): LOW QUALITY PROTEIN: homer protein homolog 2 [K15010]
  110184888: LOW QUALITY PROTEIN: casein kinase I [K08960; EC 2.7.11.1]
  dco (110186504): discs overgrown protein kinase [K08960; EC 2.7.11.1]
  Egfr (110189726): epidermal growth factor receptor [K04361; EC 2.7.10.1]
  drk (110184783): protein enhancer of sevenless 2B [K04364]
  Sos (110185794): protein son of sevenless [K03099]
  Ras85D (110184584): ras-like protein 1 [K07827]
  Raf (110179440): raf homolog serine/threonine-protein kinase phl isoform X1 [K04365; EC 2.7.11.1]
  Dsor1 (110184291): dual specificity mitogen-activated protein kinase kinase dSOR1 isoform X1 [K04368; EC 2.7.12.2]
  rl (110182853): mitogen-activated protein kinase ERK-A [K04371; EC 2.7.11.24]
  p38b (110185569): mitogen-activated protein kinase 14B [K04441; EC 2.7.11.24]
  110190960: mitogen-activated protein kinase 14A [K04441; EC 2.7.11.24]
  110190961: LOW QUALITY PROTEIN: putative mitogen-activated protein kinase 14C [K04441; EC 2.7.11.24]
  Cdk2 (110177210): cyclin-dependent kinase 2 [K02206; EC 2.7.11.22]
  Art1 (110186494): protein arginine N-methyltransferase 1 [K11434; EC 2.1.1.319]
  slp1 (110178187): fork head domain transcription factor slp1 [K09385]
  slp2 (110178196): fork head domain transcription factor slp2 [K09385]
  CycB (110177323): G2/mitotic-specific cyclin-B [K21770]
  110184934: G2/mitotic-specific cyclin-B-like [K21770]
  110179594: G2/mitotic-specific cyclin-B3-like [K21771]
  CycB3 (110188014): G2/mitotic-specific cyclin-B3 [K21771]
  CycD (110181715): cyclin-A2 isoform X1 [K10151]
  CycG (110186908): cyclin G [K10146]
  polo (110184654): serine/threonine-protein kinase polo [K06631; EC 2.7.11.21]
  SAK (110190434): serine/threonine-protein kinase PLK4 [K08863; EC 2.7.11.21]
  Gadd45 (110189573): growth arrest and DNA damage-inducible protein GADD45 alpha [K04402]
  BNIP3 (110184671): BCL2/adenovirus E1B 19 kDa protein-interacting protein 3 isoform X1 [K15464]
  Atg12 (110187065): autophagy protein 12-like [K08336]
  Atg8a (110184426): gamma-aminobutyric acid receptor-associated protein [K08341]
  Atg8b (110188563): gamma-aminobutyric acid receptor-associated protein-like 1 [K08341]
  CatB (110183887): LOW QUALITY PROTEIN: catalase [K03781; EC 1.11.1.6]
  Cat (110185233): LOW QUALITY PROTEIN: catalase [K03781; EC 1.11.1.6]
  Sod2 (110176761): superoxide dismutase [Mn], mitochondrial [K04564; EC 1.15.1.1]
  tefu (110188688): serine/threonine-protein kinase ATM [K04728; EC 2.7.11.1]
  Pepck1 (110189417): phosphoenolpyruvate carboxykinase [GTP] [K01596; EC 4.1.1.32]
  Pepck2 (110189506): phosphoenolpyruvate carboxykinase [GTP] [K01596; EC 4.1.1.32]
  G6P (110185720): glucose-6-phosphatase [K01084; EC 3.1.3.9]
  110178914: F-box only protein 32 [K10305]
